Organism: Panicum hallii
Source: MapMan bin assignment (PLAZA 5.0)

Genes assigned to this bin (1):
- Pahal.9G401700

MapMan bin: Cell wall organisation > hemicellulose > xyloglucan > modification and degradation > xyloglucan O-acetyltransferase (AXY9)
Identifier: 21.2.1.2.1
Parent bin: Cell wall organisation > hemicellulose > xyloglucan > modification and degradation
